EMBL GEMs Deinococcus geothermalis DSM 11300: Carbohydrates and related molecules
Organism: Deinococcus geothermalis DSM 11300
3 reactions and 3 genes.
The model file names no subsystems; reactions are grouped by the subsystem or pathway that their identifiers have in BiGG, VMH, KEGG or MetaCyc, so a group may be only a fragment of its pathway.

1. Arabinose reductase, EC 1.1.1.2, 1.1.1.21
   L-Arabinose + H+ + NADPH <-> NADP+ + L Arabinitol  (cytosol)
   Genes: WP_011529310.1

2. FORAMD, EC 3.5.1.49
   H2O + Formamide -> Formate + Ammonium  (cytosol)
   Genes: WP_011530484.1

3. Maltodextrin glucosidase  dextrin
   2 H2O + Dextrin -> 2 D-Glucose  (cytosol)
   Genes: WP_011529815.1